Regulon: Lj6g3v2007160 targets (part 1 of 2)
Species: Lotus japonicus
Database: PlantRegMap
Method: promoter scan with the factor's binding motif, no further support

Genes with the motif in their promoter (2721):
Lj0g3v0000149 Lj0g3v0000229 Lj0g3v0000289 Lj0g3v0000359 Lj0g3v0001539 Lj0g3v0001829 Lj0g3v0001839 Lj0g3v0002019 Lj0g3v0002439 Lj0g3v0002449 Lj0g3v0002549 Lj0g3v0002939 Lj0g3v0002989 Lj0g3v0003029 Lj0g3v0003039 Lj0g3v0003049 Lj0g3v0003059 Lj0g3v0003079 Lj0g3v0003119 Lj0g3v0003129 Lj0g3v0003499 Lj0g3v0003509 Lj0g3v0003519 Lj0g3v0003559 Lj0g3v0003579
Lj0g3v0003589 Lj0g3v0003619 Lj0g3v0003629 Lj0g3v0004709 Lj0g3v0005479 Lj0g3v0006089 Lj0g3v0006479 Lj0g3v0006559 Lj0g3v0007119 Lj0g3v0007139 Lj0g3v0007369 Lj0g3v0008059 Lj0g3v0008069 Lj0g3v0008259 Lj0g3v0008269 Lj0g3v0008739 Lj0g3v0009179 Lj0g3v0009749 Lj0g3v0009769 Lj0g3v0010139 Lj0g3v0010329 Lj0g3v0010709 Lj0g3v0010839 Lj0g3v0010879 Lj0g3v0011209
Lj0g3v0011219 Lj0g3v0012229 Lj0g3v0012359 Lj0g3v0012519 Lj0g3v0012609 Lj0g3v0012799 Lj0g3v0013619 Lj0g3v0013779 Lj0g3v0013919 Lj0g3v0014149 Lj0g3v0014229 Lj0g3v0014239 Lj0g3v0014299 Lj0g3v0014319 Lj0g3v0014339 Lj0g3v0014469 Lj0g3v0014669 Lj0g3v0014689 Lj0g3v0014899 Lj0g3v0015169 Lj0g3v0015189 Lj0g3v0015199 Lj0g3v0015479 Lj0g3v0015589 Lj0g3v0015709
Lj0g3v0015819 Lj0g3v0016449 Lj0g3v0016479 Lj0g3v0016939 Lj0g3v0017299 Lj0g3v0017309 Lj0g3v0017319 Lj0g3v0017329.2 Lj0g3v0017829 Lj0g3v0018259 Lj0g3v0018919 Lj0g3v0018929 Lj0g3v0018969 Lj0g3v0019339 Lj0g3v0019459 Lj0g3v0019679 Lj0g3v0019819 Lj0g3v0019929 Lj0g3v0020069 Lj0g3v0020099 Lj0g3v0020159 Lj0g3v0020199 Lj0g3v0020549 Lj0g3v0021299 Lj0g3v0021339
Lj0g3v0021449 Lj0g3v0021469 Lj0g3v0022179 Lj0g3v0022229 Lj0g3v0022829 Lj0g3v0022839 Lj0g3v0022859 Lj0g3v0022879 Lj0g3v0022889 Lj0g3v0022909 Lj0g3v0022919 Lj0g3v0022959 Lj0g3v0022969 Lj0g3v0022989 Lj0g3v0023099 Lj0g3v0023109 Lj0g3v0023209 Lj0g3v0023259 Lj0g3v0023269 Lj0g3v0023339 Lj0g3v0023549 Lj0g3v0023949 Lj0g3v0023979 Lj0g3v0024009 Lj0g3v0024019
Lj0g3v0024489 Lj0g3v0024799 Lj0g3v0026929 Lj0g3v0026939 Lj0g3v0027019 Lj0g3v0027029 Lj0g3v0027039 Lj0g3v0027049 Lj0g3v0032209 Lj0g3v0032659 Lj0g3v0033089 Lj0g3v0033479 Lj0g3v0034069 Lj0g3v0034079 Lj0g3v0034089 Lj0g3v0034979 Lj0g3v0035349 Lj0g3v0035829 Lj0g3v0036029 Lj0g3v0036259 Lj0g3v0036269 Lj0g3v0036279 Lj0g3v0037179 Lj0g3v0037289 Lj0g3v0037949
Lj0g3v0038019 Lj0g3v0038149 Lj0g3v0038229 Lj0g3v0038419 Lj0g3v0038909 Lj0g3v0038929 Lj0g3v0039269 Lj0g3v0039769 Lj0g3v0039779 Lj0g3v0039819 Lj0g3v0040299 Lj0g3v0040619 Lj0g3v0040649 Lj0g3v0040679 Lj0g3v0041499 Lj0g3v0042049 Lj0g3v0042429 Lj0g3v0042469 Lj0g3v0042479 Lj0g3v0042639 Lj0g3v0042789 Lj0g3v0042809 Lj0g3v0043039 Lj0g3v0043839 Lj0g3v0043869
Lj0g3v0043989 Lj0g3v0044069 Lj0g3v0045419 Lj0g3v0045699 Lj0g3v0045719 Lj0g3v0046339 Lj0g3v0046569 Lj0g3v0046719 Lj0g3v0047319 Lj0g3v0047489 Lj0g3v0047649 Lj0g3v0047659 Lj0g3v0047669 Lj0g3v0047679 Lj0g3v0047879 Lj0g3v0048279 Lj0g3v0048309 Lj0g3v0048849 Lj0g3v0048899 Lj0g3v0048939 Lj0g3v0048979 Lj0g3v0049269 Lj0g3v0049369 Lj0g3v0049469 Lj0g3v0049899
Lj0g3v0050019 Lj0g3v0050059 Lj0g3v0050639 Lj0g3v0055139 Lj0g3v0055459 Lj0g3v0056249 Lj0g3v0056439 Lj0g3v0056449 Lj0g3v0056799 Lj0g3v0057109 Lj0g3v0057119 Lj0g3v0057409 Lj0g3v0057419 Lj0g3v0057429 Lj0g3v0057779 Lj0g3v0057789 Lj0g3v0058029 Lj0g3v0058639 Lj0g3v0058739 Lj0g3v0058879 Lj0g3v0058949 Lj0g3v0059309 Lj0g3v0059319 Lj0g3v0060029 Lj0g3v0060259
Lj0g3v0060639 Lj0g3v0060649 Lj0g3v0060829 Lj0g3v0060939 Lj0g3v0060989 Lj0g3v0061399 Lj0g3v0061409 Lj0g3v0061419 Lj0g3v0061429 Lj0g3v0061459 Lj0g3v0061469 Lj0g3v0061479 Lj0g3v0061609 Lj0g3v0061619 Lj0g3v0061649 Lj0g3v0062549 Lj0g3v0062609 Lj0g3v0063929 Lj0g3v0063949 Lj0g3v0063989 Lj0g3v0064049 Lj0g3v0065489 Lj0g3v0066249 Lj0g3v0066259 Lj0g3v0066339
Lj0g3v0066669 Lj0g3v0067129 Lj0g3v0067379 Lj0g3v0067479 Lj0g3v0067899 Lj0g3v0067949 Lj0g3v0068029 Lj0g3v0068819 Lj0g3v0069499 Lj0g3v0069649 Lj0g3v0069659 Lj0g3v0069689 Lj0g3v0069909 Lj0g3v0070229 Lj0g3v0070359 Lj0g3v0070459 Lj0g3v0071559 Lj0g3v0071949 Lj0g3v0072169 Lj0g3v0072809 Lj0g3v0073439 Lj0g3v0073449 Lj0g3v0074139 Lj0g3v0074479 Lj0g3v0074619
Lj0g3v0075219 Lj0g3v0075409 Lj0g3v0075599 Lj0g3v0075719 Lj0g3v0076109 Lj0g3v0076419 Lj0g3v0076429 Lj0g3v0076739 Lj0g3v0076749 Lj0g3v0076969 Lj0g3v0077129 Lj0g3v0077199 Lj0g3v0077759 Lj0g3v0077809 Lj0g3v0078039 Lj0g3v0078049 Lj0g3v0078509 Lj0g3v0078539 Lj0g3v0078829 Lj0g3v0079429 Lj0g3v0079489 Lj0g3v0079559 Lj0g3v0079569 Lj0g3v0080509 Lj0g3v0081279
Lj0g3v0081439 Lj0g3v0081449 Lj0g3v0081749 Lj0g3v0081809 Lj0g3v0082069 Lj0g3v0082109 Lj0g3v0082389 Lj0g3v0082609 Lj0g3v0082819 Lj0g3v0082829 Lj0g3v0082929 Lj0g3v0083309 Lj0g3v0083769 Lj0g3v0084239 Lj0g3v0084359 Lj0g3v0084739 Lj0g3v0084769 Lj0g3v0085049 Lj0g3v0085139 Lj0g3v0085179 Lj0g3v0085399 Lj0g3v0086419 Lj0g3v0086929 Lj0g3v0086999 Lj0g3v0088319
Lj0g3v0088479 Lj0g3v0088629 Lj0g3v0088849 Lj0g3v0088859 Lj0g3v0090769 Lj0g3v0090999 Lj0g3v0091149 Lj0g3v0091189 Lj0g3v0091229 Lj0g3v0092059 Lj0g3v0092119 Lj0g3v0092179 Lj0g3v0092259 Lj0g3v0092809 Lj0g3v0093219 Lj0g3v0094089 Lj0g3v0094339 Lj0g3v0095289 Lj0g3v0095299 Lj0g3v0095469 Lj0g3v0095479 Lj0g3v0095649 Lj0g3v0096319 Lj0g3v0096549 Lj0g3v0096979
Lj0g3v0097169 Lj0g3v0097469 Lj0g3v0097639 Lj0g3v0097709 Lj0g3v0097779 Lj0g3v0098509 Lj0g3v0098849 Lj0g3v0099179 Lj0g3v0100829 Lj0g3v0101539 Lj0g3v0101849 Lj0g3v0102239 Lj0g3v0102279 Lj0g3v0102749 Lj0g3v0102779 Lj0g3v0102789 Lj0g3v0102819 Lj0g3v0102829 Lj0g3v0102919 Lj0g3v0103009 Lj0g3v0103889 Lj0g3v0103999 Lj0g3v0104209 Lj0g3v0104669 Lj0g3v0106269
Lj0g3v0107149 Lj0g3v0109029 Lj0g3v0109549 Lj0g3v0109949 Lj0g3v0110259 Lj0g3v0110949 Lj0g3v0110969 Lj0g3v0111229 Lj0g3v0111249 Lj0g3v0111549 Lj0g3v0111909 Lj0g3v0111919 Lj0g3v0112859 Lj0g3v0112899 Lj0g3v0113689 Lj0g3v0113699 Lj0g3v0113949 Lj0g3v0113959 Lj0g3v0114009 Lj0g3v0114349 Lj0g3v0114579 Lj0g3v0114709 Lj0g3v0114719 Lj0g3v0114859 Lj0g3v0114999
Lj0g3v0115469 Lj0g3v0115569 Lj0g3v0116309 Lj0g3v0116679 Lj0g3v0117189 Lj0g3v0117679 Lj0g3v0118619 Lj0g3v0119469 Lj0g3v0119689 Lj0g3v0120139 Lj0g3v0120319 Lj0g3v0120399 Lj0g3v0120839 Lj0g3v0121039 Lj0g3v0121289 Lj0g3v0121509 Lj0g3v0121529 Lj0g3v0121679 Lj0g3v0121939 Lj0g3v0123259 Lj0g3v0123599 Lj0g3v0124079 Lj0g3v0124089 Lj0g3v0124389 Lj0g3v0124489
Lj0g3v0124499 Lj0g3v0124509 Lj0g3v0124529 Lj0g3v0124539 Lj0g3v0124639 Lj0g3v0124799 Lj0g3v0124809 Lj0g3v0124849 Lj0g3v0124859 Lj0g3v0124909 Lj0g3v0125819 Lj0g3v0125829 Lj0g3v0125839 Lj0g3v0126229 Lj0g3v0126309 Lj0g3v0126489 Lj0g3v0126899 Lj0g3v0127149 Lj0g3v0127289 Lj0g3v0127299 Lj0g3v0128459 Lj0g3v0129289 Lj0g3v0129769 Lj0g3v0130079 Lj0g3v0130249
Lj0g3v0131089 Lj0g3v0131329 Lj0g3v0131809 Lj0g3v0131879 Lj0g3v0132069 Lj0g3v0132919 Lj0g3v0133609 Lj0g3v0134249 Lj0g3v0134359 Lj0g3v0134479 Lj0g3v0134489 Lj0g3v0135179 Lj0g3v0135539 Lj0g3v0135629 Lj0g3v0137109 Lj0g3v0137179 Lj0g3v0137719 Lj0g3v0137829 Lj0g3v0137979 Lj0g3v0138019 Lj0g3v0138849 Lj0g3v0139049 Lj0g3v0139549 Lj0g3v0139929 Lj0g3v0139939
Lj0g3v0140019 Lj0g3v0140339 Lj0g3v0140349 Lj0g3v0141079 Lj0g3v0141119 Lj0g3v0141249 Lj0g3v0141459 Lj0g3v0141759 Lj0g3v0141989 Lj0g3v0142119 Lj0g3v0142779 Lj0g3v0142839 Lj0g3v0142979 Lj0g3v0143019 Lj0g3v0143189 Lj0g3v0143329 Lj0g3v0143609 Lj0g3v0143629 Lj0g3v0143749 Lj0g3v0143919 Lj0g3v0144449 Lj0g3v0144879 Lj0g3v0145339 Lj0g3v0145939 Lj0g3v0146439
Lj0g3v0146559 Lj0g3v0146589 Lj0g3v0146759 Lj0g3v0147699 Lj0g3v0148149 Lj0g3v0148209 Lj0g3v0148539 Lj0g3v0148929 Lj0g3v0148969 Lj0g3v0149549 Lj0g3v0149559 Lj0g3v0149869 Lj0g3v0149959 Lj0g3v0150009 Lj0g3v0150329 Lj0g3v0151169 Lj0g3v0151179 Lj0g3v0151649 Lj0g3v0151749 Lj0g3v0151819 Lj0g3v0152209 Lj0g3v0152249 Lj0g3v0152279 Lj0g3v0152289 Lj0g3v0152329
Lj0g3v0152389 Lj0g3v0152429 Lj0g3v0153479 Lj0g3v0153669 Lj0g3v0153689 Lj0g3v0154079 Lj0g3v0154339 Lj0g3v0154669 Lj0g3v0154919 Lj0g3v0154929 Lj0g3v0155399 Lj0g3v0155689 Lj0g3v0155699 Lj0g3v0156849 Lj0g3v0156859 Lj0g3v0156999 Lj0g3v0157139 Lj0g3v0157379 Lj0g3v0157409 Lj0g3v0158019 Lj0g3v0158409 Lj0g3v0158779 Lj0g3v0158859 Lj0g3v0159609 Lj0g3v0161259
Lj0g3v0161339 Lj0g3v0161539 Lj0g3v0162059 Lj0g3v0162219 Lj0g3v0162229 Lj0g3v0162989 Lj0g3v0163269 Lj0g3v0163399 Lj0g3v0163719 Lj0g3v0163729 Lj0g3v0163949 Lj0g3v0163979 Lj0g3v0164019 Lj0g3v0165089 Lj0g3v0165419 Lj0g3v0165709 Lj0g3v0165729 Lj0g3v0165759 Lj0g3v0166529 Lj0g3v0167579 Lj0g3v0167819 Lj0g3v0168019 Lj0g3v0168029 Lj0g3v0168059 Lj0g3v0169229
Lj0g3v0169879 Lj0g3v0170039 Lj0g3v0170969 Lj0g3v0171099 Lj0g3v0171249 Lj0g3v0171259 Lj0g3v0171749 Lj0g3v0172549 Lj0g3v0173319 Lj0g3v0173339 Lj0g3v0173419 Lj0g3v0173499 Lj0g3v0173539 Lj0g3v0174029 Lj0g3v0174339 Lj0g3v0174519 Lj0g3v0174829 Lj0g3v0175049 Lj0g3v0175059 Lj0g3v0175069 Lj0g3v0175149 Lj0g3v0175169 Lj0g3v0175189 Lj0g3v0175279 Lj0g3v0175489
Lj0g3v0175659 Lj0g3v0175679 Lj0g3v0175769 Lj0g3v0176349 Lj0g3v0176429 Lj0g3v0176849 Lj0g3v0177829 Lj0g3v0177839 Lj0g3v0178039 Lj0g3v0178819 Lj0g3v0178979 Lj0g3v0179039 Lj0g3v0179279 Lj0g3v0179289 Lj0g3v0179769 Lj0g3v0179889 Lj0g3v0180139 Lj0g3v0181099 Lj0g3v0181289 Lj0g3v0182029 Lj0g3v0183389 Lj0g3v0183699 Lj0g3v0184059 Lj0g3v0185329 Lj0g3v0186079
Lj0g3v0186249 Lj0g3v0187629 Lj0g3v0187639 Lj0g3v0187649 Lj0g3v0187889 Lj0g3v0187909 Lj0g3v0188129 Lj0g3v0188149 Lj0g3v0188179 Lj0g3v0188609 Lj0g3v0188689 Lj0g3v0188739 Lj0g3v0188759 Lj0g3v0189169 Lj0g3v0189289 Lj0g3v0189369 Lj0g3v0189379 Lj0g3v0189389 Lj0g3v0189399 Lj0g3v0189469 Lj0g3v0189519 Lj0g3v0189529 Lj0g3v0189539 Lj0g3v0189569 Lj0g3v0189779
Lj0g3v0189839 Lj0g3v0189849 Lj0g3v0189969 Lj0g3v0190349 Lj0g3v0190569 Lj0g3v0190589 Lj0g3v0190759 Lj0g3v0190959 Lj0g3v0190979 Lj0g3v0191459 Lj0g3v0192099 Lj0g3v0192189 Lj0g3v0192229 Lj0g3v0192259 Lj0g3v0193089 Lj0g3v0193269 Lj0g3v0193539 Lj0g3v0193549 Lj0g3v0193619 Lj0g3v0193629 Lj0g3v0193639 Lj0g3v0193809 Lj0g3v0193819 Lj0g3v0194049 Lj0g3v0194189
Lj0g3v0194219 Lj0g3v0194409 Lj0g3v0194469 Lj0g3v0194659 Lj0g3v0194719 Lj0g3v0194779 Lj0g3v0194979 Lj0g3v0195249 Lj0g3v0195759 Lj0g3v0195829 Lj0g3v0195839 Lj0g3v0196249 Lj0g3v0196529 Lj0g3v0196539 Lj0g3v0196599 Lj0g3v0197069 Lj0g3v0197729 Lj0g3v0198059 Lj0g3v0198109 Lj0g3v0198269 Lj0g3v0198479 Lj0g3v0198559 Lj0g3v0198709 Lj0g3v0199359 Lj0g3v0199479
Lj0g3v0199889 Lj0g3v0199959 Lj0g3v0200019 Lj0g3v0200319 Lj0g3v0200349 Lj0g3v0200399 Lj0g3v0200959 Lj0g3v0201159 Lj0g3v0201419 Lj0g3v0201679 Lj0g3v0201749 Lj0g3v0202019 Lj0g3v0202389 Lj0g3v0203379 Lj0g3v0204419 Lj0g3v0204429 Lj0g3v0205549 Lj0g3v0205609 Lj0g3v0205619 Lj0g3v0205829 Lj0g3v0206039 Lj0g3v0206159 Lj0g3v0206419 Lj0g3v0207409 Lj0g3v0207639
Lj0g3v0209019 Lj0g3v0209259 Lj0g3v0209289 Lj0g3v0209469 Lj0g3v0210269 Lj0g3v0210289 Lj0g3v0210299 Lj0g3v0210589 Lj0g3v0210909 Lj0g3v0212289 Lj0g3v0212299 Lj0g3v0212499 Lj0g3v0212609 Lj0g3v0212999 Lj0g3v0213189 Lj0g3v0213239 Lj0g3v0214039 Lj0g3v0214059 Lj0g3v0214699 Lj0g3v0215739 Lj0g3v0216419 Lj0g3v0216909 Lj0g3v0217169 Lj0g3v0217189 Lj0g3v0217299
Lj0g3v0217489 Lj0g3v0217509 Lj0g3v0217649 Lj0g3v0217689 Lj0g3v0217969 Lj0g3v0218109 Lj0g3v0218229 Lj0g3v0218669 Lj0g3v0218679 Lj0g3v0219309 Lj0g3v0219939 Lj0g3v0221029 Lj0g3v0222289 Lj0g3v0222579 Lj0g3v0222669 Lj0g3v0222679 Lj0g3v0222759 Lj0g3v0223069 Lj0g3v0223079 Lj0g3v0223919 Lj0g3v0224409 Lj0g3v0224649 Lj0g3v0225769 Lj0g3v0226009 Lj0g3v0226279
Lj0g3v0226399 Lj0g3v0226569 Lj0g3v0226649 Lj0g3v0227049 Lj0g3v0227079 Lj0g3v0227089 Lj0g3v0227099 Lj0g3v0227969 Lj0g3v0228059 Lj0g3v0228309 Lj0g3v0228559 Lj0g3v0228649 Lj0g3v0229159 Lj0g3v0229169 Lj0g3v0229299 Lj0g3v0229909 Lj0g3v0229919 Lj0g3v0230059 Lj0g3v0230329 Lj0g3v0230829 Lj0g3v0231159 Lj0g3v0231169 Lj0g3v0231209 Lj0g3v0231339 Lj0g3v0231459
Lj0g3v0231749 Lj0g3v0231989 Lj0g3v0234399 Lj0g3v0234929 Lj0g3v0234989 Lj0g3v0235079 Lj0g3v0235119 Lj0g3v0235149 Lj0g3v0235199 Lj0g3v0235489 Lj0g3v0235569 Lj0g3v0235629 Lj0g3v0235919 Lj0g3v0236009 Lj0g3v0236199 Lj0g3v0236209 Lj0g3v0236459 Lj0g3v0236489 Lj0g3v0236599 Lj0g3v0236609 Lj0g3v0236939 Lj0g3v0237069 Lj0g3v0237109 Lj0g3v0237169 Lj0g3v0237179
Lj0g3v0237719 Lj0g3v0238309 Lj0g3v0238549 Lj0g3v0238839 Lj0g3v0239119 Lj0g3v0239179 Lj0g3v0239709 Lj0g3v0239889 Lj0g3v0239919 Lj0g3v0240209 Lj0g3v0240509 Lj0g3v0240959 Lj0g3v0241169 Lj0g3v0241189 Lj0g3v0241199 Lj0g3v0241229 Lj0g3v0241249 Lj0g3v0241269 Lj0g3v0241789 Lj0g3v0242539 Lj0g3v0242699 Lj0g3v0242799 Lj0g3v0243019 Lj0g3v0243119 Lj0g3v0243329
Lj0g3v0243619 Lj0g3v0243669 Lj0g3v0243799 Lj0g3v0244089 Lj0g3v0244989 Lj0g3v0245139 Lj0g3v0245329 Lj0g3v0245459 Lj0g3v0246879 Lj0g3v0246889 Lj0g3v0247549 Lj0g3v0247559 Lj0g3v0247809 Lj0g3v0247899 Lj0g3v0248649 Lj0g3v0248669 Lj0g3v0249229 Lj0g3v0249319 Lj0g3v0249369 Lj0g3v0249419 Lj0g3v0249559 Lj0g3v0249589 Lj0g3v0249649 Lj0g3v0250129 Lj0g3v0250139
Lj0g3v0250209 Lj0g3v0250389 Lj0g3v0250879 Lj0g3v0250889 Lj0g3v0251289 Lj0g3v0251379 Lj0g3v0251389 Lj0g3v0251949 Lj0g3v0252089 Lj0g3v0252999 Lj0g3v0253809 Lj0g3v0254079 Lj0g3v0254999 Lj0g3v0255199 Lj0g3v0255649 Lj0g3v0255849 Lj0g3v0257379 Lj0g3v0257479 Lj0g3v0257659 Lj0g3v0257829 Lj0g3v0257839 Lj0g3v0258009 Lj0g3v0258019 Lj0g3v0258099 Lj0g3v0258489
Lj0g3v0258929 Lj0g3v0259099 Lj0g3v0259359 Lj0g3v0259419 Lj0g3v0259439 Lj0g3v0260319 Lj0g3v0261329 Lj0g3v0261389 Lj0g3v0261649 Lj0g3v0261809 Lj0g3v0261819 Lj0g3v0262849 Lj0g3v0263039 Lj0g3v0263569 Lj0g3v0263589 Lj0g3v0263639 Lj0g3v0263649 Lj0g3v0263809 Lj0g3v0264349 Lj0g3v0265329 Lj0g3v0265929 Lj0g3v0266279 Lj0g3v0266289 Lj0g3v0266329 Lj0g3v0266649
Lj0g3v0266659 Lj0g3v0267039 Lj0g3v0267089 Lj0g3v0267249 Lj0g3v0267259 Lj0g3v0268909 Lj0g3v0269089 Lj0g3v0269349 Lj0g3v0269879 Lj0g3v0270199 Lj0g3v0270709 Lj0g3v0271539 Lj0g3v0271809 Lj0g3v0272959 Lj0g3v0273499 Lj0g3v0273959 Lj0g3v0274379 Lj0g3v0275079 Lj0g3v0275089 Lj0g3v0275269 Lj0g3v0276349 Lj0g3v0277589 Lj0g3v0277829 Lj0g3v0277919 Lj0g3v0277939
Lj0g3v0278109 Lj0g3v0278419 Lj0g3v0278629 Lj0g3v0278659 Lj0g3v0278669 Lj0g3v0279309 Lj0g3v0279389 Lj0g3v0279499 Lj0g3v0279559 Lj0g3v0280699 Lj0g3v0281119 Lj0g3v0281249 Lj0g3v0281489 Lj0g3v0282079 Lj0g3v0282109 Lj0g3v0283259 Lj0g3v0283329 Lj0g3v0283689 Lj0g3v0284119 Lj0g3v0284189 Lj0g3v0284199 Lj0g3v0284789 Lj0g3v0285269 Lj0g3v0285489 Lj0g3v0285569
Lj0g3v0285719 Lj0g3v0285729 Lj0g3v0286099 Lj0g3v0287719 Lj0g3v0287939 Lj0g3v0288129 Lj1g3v0037750 Lj1g3v0037780 Lj1g3v0037790 Lj1g3v0037800 Lj1g3v0050940 Lj1g3v0050950 Lj1g3v0050960 Lj1g3v0051000 Lj1g3v0052290 Lj1g3v0054690 Lj1g3v0084930 Lj1g3v0095020 Lj1g3v0095050 Lj1g3v0095070 Lj1g3v0095150 Lj1g3v0095210 Lj1g3v0112950 Lj1g3v0128840 Lj1g3v0128890
Lj1g3v0130050 Lj1g3v0131280 Lj1g3v0177810 Lj1g3v0179940 Lj1g3v0180950 Lj1g3v0244500 Lj1g3v0244560 Lj1g3v0244580 Lj1g3v0244710 Lj1g3v0250080 Lj1g3v0261830 Lj1g3v0268500 Lj1g3v0268620 Lj1g3v0270190 Lj1g3v0270200 Lj1g3v0270400 Lj1g3v0270420 Lj1g3v0270490 Lj1g3v0270560 Lj1g3v0271570 Lj1g3v0292630 Lj1g3v0295800 Lj1g3v0295810 Lj1g3v0317980 Lj1g3v0318040
Lj1g3v0318710 Lj1g3v0318840 Lj1g3v0330940 Lj1g3v0395860 Lj1g3v0411390 Lj1g3v0411400 Lj1g3v0411410 Lj1g3v0411430 Lj1g3v0411440 Lj1g3v0414780 Lj1g3v0414820 Lj1g3v0415200 Lj1g3v0415320 Lj1g3v0415330 Lj1g3v0416100 Lj1g3v0416410 Lj1g3v0449050 Lj1g3v0465590 Lj1g3v0465600 Lj1g3v0491040 Lj1g3v0526510 Lj1g3v0569170 Lj1g3v0579460 Lj1g3v0579490 Lj1g3v0579500
Lj1g3v0591050 Lj1g3v0592070 Lj1g3v0592090 Lj1g3v0593130 Lj1g3v0593730 Lj1g3v0627420 Lj1g3v0627550 Lj1g3v0627560 Lj1g3v0640810 Lj1g3v0672200 Lj1g3v0672650 Lj1g3v0705420 Lj1g3v0725850 Lj1g3v0775780 Lj1g3v0786000 Lj1g3v0811870 Lj1g3v0811910 Lj1g3v0874210 Lj1g3v0898900 Lj1g3v0913240 Lj1g3v0948640 Lj1g3v0948740 Lj1g3v0948750 Lj1g3v0948760 Lj1g3v0984620
Lj1g3v1036320 Lj1g3v1039390 Lj1g3v1077850 Lj1g3v1079170 Lj1g3v1079310 Lj1g3v1079730 Lj1g3v1091160 Lj1g3v1092680 Lj1g3v1147530 Lj1g3v1148640 Lj1g3v1148650 Lj1g3v1182020 Lj1g3v1183380 Lj1g3v1183560 Lj1g3v1183580 Lj1g3v1207800 Lj1g3v1220260 Lj1g3v1222570 Lj1g3v1265910 Lj1g3v1276990 Lj1g3v1289040 Lj1g3v1289280 Lj1g3v1290440 Lj1g3v1316860 Lj1g3v1353680
Lj1g3v1356820 Lj1g3v1362050 Lj1g3v1363380 Lj1g3v1376660 Lj1g3v1380880 Lj1g3v1385150 Lj1g3v1385160 Lj1g3v1385380 Lj1g3v1386560 Lj1g3v1386870 Lj1g3v1387060 Lj1g3v1441410 Lj1g3v1442460 Lj1g3v1480640 Lj1g3v1503600 Lj1g3v1525880 Lj1g3v1525940 Lj1g3v1526180 Lj1g3v1526320 Lj1g3v1527340 Lj1g3v1527360 Lj1g3v1596880 Lj1g3v1648820 Lj1g3v1648850 Lj1g3v1649060
Lj1g3v1708950 Lj1g3v1720030 Lj1g3v1731270 Lj1g3v1732360 Lj1g3v1733440 Lj1g3v1785690 Lj1g3v1785700 Lj1g3v1785760 Lj1g3v1786160 Lj1g3v1787590 Lj1g3v1787740 Lj1g3v1787990 Lj1g3v1788270 Lj1g3v1788360 Lj1g3v1818790 Lj1g3v1820930 Lj1g3v1842270 Lj1g3v1857400 Lj1g3v1931360 Lj1g3v1943910 Lj1g3v2035070 Lj1g3v2035100 Lj1g3v2035300 Lj1g3v2035310 Lj1g3v2036350
Lj1g3v2068720 Lj1g3v2068830 Lj1g3v2071040 Lj1g3v2096030 Lj1g3v2096040 Lj1g3v2096120 Lj1g3v2096200 Lj1g3v2110440 Lj1g3v2125940 Lj1g3v2126220 Lj1g3v2127230 Lj1g3v2127260 Lj1g3v2141050 Lj1g3v2156570 Lj1g3v2173060 Lj1g3v2254720 Lj1g3v2268330 Lj1g3v2296400 Lj1g3v2298630 Lj1g3v2299650 Lj1g3v2299660 Lj1g3v2372360 Lj1g3v2372400 Lj1g3v2373590 Lj1g3v2373600
Lj1g3v2419710 Lj1g3v2431860 Lj1g3v2512630 Lj1g3v2534840 Lj1g3v2534850 Lj1g3v2534860 Lj1g3v2534870 Lj1g3v2534880 Lj1g3v2534920 Lj1g3v2534930 Lj1g3v2534940 Lj1g3v2536190 Lj1g3v2559460 Lj1g3v2580760 Lj1g3v2581000 Lj1g3v2582350 Lj1g3v2595930 Lj1g3v2610290 Lj1g3v2611460 Lj1g3v2611490 Lj1g3v2611550 Lj1g3v2611620 Lj1g3v2623750 Lj1g3v2624820 Lj1g3v2626250
Lj1g3v2631950 Lj1g3v2634050 Lj1g3v2659310 Lj1g3v2682510 Lj1g3v2692700 Lj1g3v2724940 Lj1g3v2726040 Lj1g3v2776590 Lj1g3v2807730 Lj1g3v2808020 Lj1g3v2822810 Lj1g3v2822820 Lj1g3v2823890 Lj1g3v2838120 Lj1g3v2838140 Lj1g3v2839200 Lj1g3v2883940 Lj1g3v2898500 Lj1g3v2921640 Lj1g3v2925250 Lj1g3v2938420 Lj1g3v2938570 Lj1g3v2940660 Lj1g3v2941830 Lj1g3v2941850
Lj1g3v2941920 Lj1g3v2941930 Lj1g3v2942040 Lj1g3v2942060 Lj1g3v2953720 Lj1g3v2994510 Lj1g3v2994520 Lj1g3v3023570 Lj1g3v3024050 Lj1g3v3024060 Lj1g3v3089440 Lj1g3v3102650 Lj1g3v3116340 Lj1g3v3116550 Lj1g3v3137680 Lj1g3v3137700 Lj1g3v3172180 Lj1g3v3172190 Lj1g3v3182370 Lj1g3v3231370.3 Lj1g3v3254660 Lj1g3v3257750 Lj1g3v3317330 Lj1g3v3328830 Lj1g3v3329280
Lj1g3v3329300 Lj1g3v3329340 Lj1g3v3329390 Lj1g3v3329710 Lj1g3v3330310 Lj1g3v3358730 Lj1g3v3358840 Lj1g3v3369930 Lj1g3v3382520 Lj1g3v3384710 Lj1g3v3384740 Lj1g3v3384750 Lj1g3v3404260 Lj1g3v3417770 Lj1g3v3441290 Lj1g3v3441330 Lj1g3v3441340 Lj1g3v3445310 Lj1g3v3462900 Lj1g3v3464960 Lj1g3v3580340 Lj1g3v3580420 Lj1g3v3591750 Lj1g3v3608320 Lj1g3v3608360
Lj1g3v3608460 Lj1g3v3631660 Lj1g3v3631770 Lj1g3v3690010 Lj1g3v3690310 Lj1g3v3716210 Lj1g3v3750620 Lj1g3v3768350 Lj1g3v3834220 Lj1g3v3834230 Lj1g3v3835820 Lj1g3v3835830 Lj1g3v3847170 Lj1g3v3847180 Lj1g3v3847280 Lj1g3v3847300 Lj1g3v3847310 Lj1g3v3847320 Lj1g3v3891820 Lj1g3v3891880 Lj1g3v3892270 Lj1g3v3892350 Lj1g3v3892370 Lj1g3v3902870 Lj1g3v3904380
Lj1g3v3904430 Lj1g3v3907770 Lj1g3v3944870 Lj1g3v3974820 Lj1g3v3975120 Lj1g3v3975500 Lj1g3v3975640 Lj1g3v3975650 Lj1g3v3976130 Lj1g3v3977140 Lj1g3v3979380 Lj1g3v3979390 Lj1g3v4012900 Lj1g3v4014000 Lj1g3v4058470 Lj1g3v4058480 Lj1g3v4058510 Lj1g3v4058530 Lj1g3v4069370 Lj1g3v4079420 Lj1g3v4093300 Lj1g3v4106950 Lj1g3v4106960 Lj1g3v4139530 Lj1g3v4154920
Lj1g3v4156070 Lj1g3v4181240 Lj1g3v4225560 Lj1g3v4226660 Lj1g3v4226840 Lj1g3v4237990 Lj1g3v4241100 Lj1g3v4287650 Lj1g3v4288760 Lj1g3v4303230 Lj1g3v4317600 Lj1g3v4419680 Lj1g3v4419690 Lj1g3v4419880 Lj1g3v4419900 Lj1g3v4419970 Lj1g3v4420040 Lj1g3v4433200 Lj1g3v4435420 Lj1g3v4435500 Lj1g3v4446730 Lj1g3v4446740 Lj1g3v4447090 Lj1g3v4483390 Lj1g3v4484130
Lj1g3v4485300 Lj1g3v4485320 Lj1g3v4515510 Lj1g3v4528390 Lj1g3v4528400 Lj1g3v4528490 Lj1g3v4578400 Lj1g3v4578470 Lj1g3v4578880 Lj1g3v4579460 Lj1g3v4657810 Lj1g3v4690410 Lj1g3v4693250 Lj1g3v4694370 Lj1g3v4694430 Lj1g3v4697630 Lj1g3v4721740 Lj1g3v4728930 Lj1g3v4730360 Lj1g3v4752840 Lj1g3v4752890 Lj1g3v4752910 Lj1g3v4753140 Lj1g3v4753160 Lj1g3v4753250
